Fatty Acid Metabolism in Corynebacterium urealyticum DSM 7109
Subsystem of EMBL GEMs Corynebacterium urealyticum DSM 7109, a genome-scale metabolic model of Corynebacterium urealyticum DSM 7109. It holds 5 reactions and 4 genes.
The model file names no subsystems; reactions are grouped by the subsystem or pathway that their identifiers have in BiGG, VMH, KEGG or MetaCyc, so a group may be only a fragment of its pathway.

- ATP + 7 CoA + 6 FAD + 6 H2O + 6 NAD+ + Tetradecanoate (n-C14:0) → 7 Acetyl-CoA + AMP + 6 FADH2 + 6 H+ + 6 NADH + Diphosphate in the cytosol. Fatty acid oxidation (tetradecanoate), encoded by CKV82_RS08310 [WP_012359444_1] and CKV82_RS08315 [WP_012359445_1] and CKV82_RS10125 [WP_012359787_1] and CKV82_RS03920 [WP_012360594_1].
- ATP + 9 CoA + 7 FAD + 8 H2O + 8 NAD+ + Octadecenoate (n-C18:1) → 9 Acetyl-CoA + AMP + 7 FADH2 + 8 H+ + 8 NADH + Diphosphate in the cytosol. FAO10, encoded by CKV82_RS08310 [WP_012359444_1] and CKV82_RS08315 [WP_012359445_1] and CKV82_RS10125 [WP_012359787_1] and CKV82_RS03920 [WP_012360594_1].
- ATP + 8 CoA + 6 FAD + 7 H2O + Hexadecenoate (n-C16:1) + 7 NAD+ → 8 Acetyl-CoA + AMP + 6 FADH2 + 7 H+ + 7 NADH + Diphosphate in the cytosol. FAO11, encoded by CKV82_RS08310 [WP_012359444_1] and CKV82_RS08315 [WP_012359445_1] and CKV82_RS10125 [WP_012359787_1] and CKV82_RS03920 [WP_012360594_1].
- ATP + 8 CoA + 7 FAD + 7 H2O + Hexadecanoate (n-C16:0) + 7 NAD+ → 8 Acetyl-CoA + AMP + 7 FADH2 + 7 H+ + 7 NADH + Diphosphate in the cytosol. Fatty acid oxidation (n-C16:0), encoded by CKV82_RS08310 [WP_012359444_1] and CKV82_RS08315 [WP_012359445_1] and CKV82_RS10125 [WP_012359787_1] and CKV82_RS03920 [WP_012360594_1].
- ATP + 9 CoA + 8 FAD + 8 H2O + 8 NAD+ + Octadecanoate (n-C18:0) → 9 Acetyl-CoA + AMP + 8 FADH2 + 8 H+ + 8 NADH + Diphosphate in the cytosol. Fatty acid oxidation (octadecanoate), encoded by CKV82_RS08310 [WP_012359444_1] and CKV82_RS08315 [WP_012359445_1] and CKV82_RS10125 [WP_012359787_1] and CKV82_RS03920 [WP_012360594_1].